EMBL GEMs Tranquillimonas alkanivorans DSM 19547: Glycine and Serine Metabolism
Organism: Tranquillimonas alkanivorans DSM 19547
10 reactions and 12 genes.
The model file names no subsystems; reactions are grouped by the subsystem or pathway that their identifiers have in BiGG, VMH, KEGG or MetaCyc, so a group may be only a fragment of its pathway.

reaction | equation | compartment | EC | gene rule | PMID
DSERDHr: D-serine dehydrogenase | Nicotinamide adenine dinucleotide phosphate + D-Serine <-> 2-Aminomalonate semialdehyde + H+ + Nicotinamide adenine dinucleotide phosphate - reduced | cytosol | - | WP_093420846.1 or WP_093423037.1 | -
LSERDHr: L-serine dehydrogenase | Nicotinamide adenine dinucleotide phosphate + L-Serine <-> 2-Aminomalonate semialdehyde + H+ + Nicotinamide adenine dinucleotide phosphate - reduced | cytosol | 1.1.1.276 | WP_093420846.1 or WP_093423037.1 | -
GLYCK2: Glycerate kinase | ATP + (R)-Glycerate -> D-Glycerate 2-phosphate + ADP + H+ | cytosol | 2.7.1.31 | WP_093424736.1 | -
PGCD: Phosphoglycerate dehydrogenase | 3-Phospho-D-glycerate + Nicotinamide adenine dinucleotide -> 3-Phosphohydroxypyruvate + H+ + Nicotinamide adenine dinucleotide - reduced | cytosol | 1.1.1.95 | WP_093416957.1 or WP_093424727.1 | -
PSERT: Phosphoserine transaminase | 3-Phosphohydroxypyruvate + L-Glutamate -> 2-Oxoglutarate + O-Phospho-L-serine | cytosol | 2.6.1.52 | WP_093416960.1 | -
PSP_L: Phosphoserine phosphatase (L-serine) | H2O + O-Phospho-L-serine -> Phosphate + L-Serine | cytosol | 3.1.3.3 | WP_093416992.1 | -
GHMT2r: Glycine hydroxymethyltransferase, reversible | L-Serine + 5,6,7,8-Tetrahydrofolate <-> Glycine + H2O + 5,10-Methylenetetrahydrofolate | cytosol | 2.1.2.1 | WP_093423371.1 | -
GLYAT: Glycine C-acetyltransferase | Acetyl-CoA + Glycine <-> L-2-Amino-3-oxobutanoate + Coenzyme A | cytosol | 2.3.1.37 | WP_093422529.1 | -
SERD_L: L-serine deaminase | L-Serine -> Ammonium + Pyruvate | cytosol | 4.3.1.19 | WP_093417723.1 | -
THRD: L-threonine dehydrogenase | Nicotinamide adenine dinucleotide + L-Threonine -> L-2-Amino-3-oxobutanoate + H+ + Nicotinamide adenine dinucleotide - reduced | cytosol | 1.1.1.103 | WP_093421657.1 or WP_093422531.1 | -